Organism: Olea europaea

Inferred computationally, by protein orthology, from the curated rice pathway; names of forms and residue numbers follow that pathway's proteins.

Steps:

1. sucrose+sucrose->1-kestotriose+beta-D-glucose
2 Suc -> 1-kestotriose + beta-D-glucose
Location: cytosol
Catalyst: Homologues of glycosyl hydrolases (LOC_OS02G01590.1), sucrose 1F-fructosyltransferase activity (EC 2.4.1.99)
Where:
  Suc = sucrose
  1-kestotriose = 1-kestose
  beta-D-glucose = D-glucopyranose
  Homologues of glycosyl hydrolases (LOC_OS02G01590.1) = any of OE9A119872, OE9A068337, OE9A110858, OE9A061659, OE9A120854, OE9A090931

Members (6): OE9A061659, OE9A068337, OE9A090931, OE9A110858, OE9A119872, OE9A120854

Name of the pathway: Fructan biosynthesis
Plant Reactome R-OEU-1119360; GO: fructan biosynthetic process (GO:0010146)

Part of: Carbohydrate metabolism